Solute transport > carrier-mediated transport > CPA superfamily > CPA-1 family > proton:lithium/sodium cation antiporter (SOS1)
Phyllostachys edulis, MapMan bin assignment (PLAZA 5.0)

Identifier: 24.2.8.1.2
Parent bin: Solute transport > carrier-mediated transport > CPA superfamily > CPA-1 family

Genes assigned to this bin (1):
- PH02Gene43294
